Nucleotide metabolism > purines > catabolism > NSH1-NSH2 nucleoside hydrolase heterodimer > component NSH2
Spirodela polyrhiza, MapMan bin assignment (PLAZA 5.0)

Identifier: 6.1.5.3.2
Parent bin: Nucleotide metabolism > purines > catabolism > NSH1-NSH2 nucleoside hydrolase heterodimer

Genes assigned to this bin (1):
- Spipo7G0055600
